KBase model GCF_000968135.1: Pentose and glucuronate interconversions
Organism: Magnetospira sp. QH-2
3 reactions and 3 genes.
The model file names no subsystems; reactions are grouped by the subsystem or pathway that their identifiers have in BiGG, VMH, KEGG or MetaCyc, so a group may be only a fragment of its pathway.

- Xylose ⇌ D-Lyxulose in the cytosol. D-xylose aldose-ketose-isomerase (EC 5.3.1.5), encoded by MGMAQ_RS15680. KEGG R01432.
- ATP + D-Lyxulose ⇌ ADP + H+ + D-Xylulose5-phosphate in the cytosol. ATP:D-xylulose 5-phosphotransferase (EC 2.7.1.17), encoded by MGMAQ_RS15675. KEGG R01639.
- UTP + Glucose-1-phosphate ⇌ PPi + UDP-glucose in the cytosol. UTP:alpha-D-glucose-1-phosphate uridylyltransferase (EC 2.7.7.9), encoded by MGMAQ_RS07340. KEGG R00289.

Genes: MGMAQ_RS15675, MGMAQ_RS15680, MGMAQ_RS07340